One subsystem of EMBL GEMs Streptomonospora alba YIM 90003, a genome-scale metabolic model of Streptomonospora alba YIM 90003: 101 reactions and 42 genes.
The model file names no subsystems; reactions are grouped by the subsystem or pathway that their identifiers have in BiGG, VMH, KEGG or MetaCyc, so a group may be only a fragment of its pathway.

1. 3-oxoacyl-[acyl-carrier-protein] reductase (n-C4:0), EC 1.1.1.100
   Acetoacetyl-ACP + H+ + Nicotinamide adenine dinucleotide phosphate - reduced ⇌ (3R)-3-Hydroxyacyl-[acyl-carrier protein] + Nicotinamide adenine dinucleotide phosphate  (cytosol)
   Genes: WP_040270485.1 or WP_040270933.1 or WP_040272246.1 or WP_084723457.1

2. 3-hydroxyacyl-[acyl-carrier-protein] dehydratase (n-C4:0), EC 4.2.1.58
   (3R)-3-Hydroxyacyl-[acyl-carrier protein] → But-2-enoyl-[acyl-carrier protein] + H2O  (cytosol)

3. Enoyl-[acyl-carrier-protein] reductase (NADPH) (n-C4:0), EC 2.3.1.86
   But-2-enoyl-[acyl-carrier protein] + H+ + Nicotinamide adenine dinucleotide phosphate - reduced → Butyryl-ACP (n-C4:0ACP) + Nicotinamide adenine dinucleotide phosphate  (cytosol)

4. 3-oxoacyl-[acyl-carrier-protein] synthase (n-C6:0), EC 2.3.1.86
   Butyryl-ACP (n-C4:0ACP) + H+ + Malonyl-[acyl-carrier protein] → 3-Oxohexanoyl-[acyl-carrier protein] + Acyl carrier protein + CO2  (cytosol)
   Genes: WP_040270114.1 or WP_040271721.1 or WP_040272307.1

5. 3-oxoacyl-[acyl-carrier-protein] reductase (n-C6:0), EC 2.3.1.86
   3-Oxohexanoyl-[acyl-carrier protein] + H+ + Nicotinamide adenine dinucleotide phosphate - reduced ⇌ (R)-3-Hydroxyhexanoyl-[acyl-carrier protein] + Nicotinamide adenine dinucleotide phosphate  (cytosol)
   Genes: WP_040270485.1 or WP_040270933.1 or WP_040272246.1 or WP_084723457.1

6. 3-hydroxyacyl-[acyl-carrier-protein] dehydratase (n-C6:0), EC 4.2.1.59
   (R)-3-Hydroxyhexanoyl-[acyl-carrier protein] → H2O + Trans-Hex-2-enoyl-[acyl-carrier protein]  (cytosol)

7. Enoyl-[acyl-carrier-protein] reductase (NADPH) (n-C6:0), EC 2.3.1.86
   H+ + Nicotinamide adenine dinucleotide phosphate - reduced + Trans-Hex-2-enoyl-[acyl-carrier protein] → Hexanoyl-ACP (n-C6:0ACP) + Nicotinamide adenine dinucleotide phosphate  (cytosol)

8. 3-oxoacyl-[acyl-carrier-protein] synthase (n-C8:0), EC 2.3.1.86
   H+ + Hexanoyl-ACP (n-C6:0ACP) + Malonyl-[acyl-carrier protein] → 3-Oxooctanoyl-[acyl-carrier protein] + Acyl carrier protein + CO2  (cytosol)
   Genes: WP_040270114.1 or WP_040271721.1 or WP_040272307.1

9. 3-oxoacyl-[acyl-carrier-protein] reductase (n-C8:0), EC 2.3.1.86
   3-Oxooctanoyl-[acyl-carrier protein] + H+ + Nicotinamide adenine dinucleotide phosphate - reduced ⇌ (R)-3-Hydroxyoctanoyl-[acyl-carrier protein] + Nicotinamide adenine dinucleotide phosphate  (cytosol)
   Genes: WP_040270485.1 or WP_040270933.1 or WP_040272246.1 or WP_084723457.1

10. Acyl-[acyl-carrier-protein] synthetase (n-C14:0), EC 6.2.1.20
   Acyl carrier protein + ATP + Tetradecanoate (n-C14:0) → AMP + Myristoyl-ACP (n-C14:0ACP) + Diphosphate  (cytosol)
   Genes: WP_052809824.1

11. 3-oxoacyl-[acyl-carrier-protein] synthase (n-C16:0), EC 2.3.1.86
   H+ + Malonyl-[acyl-carrier protein] + Myristoyl-ACP (n-C14:0ACP) → 3-Oxohexadecanoyl-[acyl-carrier protein] + Acyl carrier protein + CO2  (cytosol)
   Genes: WP_040270114.1 or WP_040271721.1 or WP_040272307.1

12. 3-oxoacyl-[acyl-carrier-protein] reductase (n-C16:0), EC 2.3.1.86
   3-Oxohexadecanoyl-[acyl-carrier protein] + H+ + Nicotinamide adenine dinucleotide phosphate - reduced ⇌ R-3-hydroxypalmitoyl-[acyl-carrier protein] + Nicotinamide adenine dinucleotide phosphate  (cytosol)
   Genes: WP_040270485.1 or WP_040270933.1 or WP_040272246.1 or WP_084723457.1

13. 3-hydroxyacyl-[acyl-carrier-protein] dehydratase (n-C16:0), EC 4.2.1.59
   R-3-hydroxypalmitoyl-[acyl-carrier protein] → H2O + Trans-Hexadec-2-enoyl-[acyl-carrier protein]  (cytosol)

14. Enoyl-[acyl-carrier-protein] reductase (NADPH) (n-C16:0), EC 1.3.1.10
   H+ + Nicotinamide adenine dinucleotide phosphate - reduced + Trans-Hexadec-2-enoyl-[acyl-carrier protein] → Nicotinamide adenine dinucleotide phosphate + Palmitoyl-ACP (n-C16:0ACP)  (cytosol)

15. 3-oxoacyl-[acyl-carrier-protein] synthase (n-C18:0), EC 2.3.1.41
   H+ + Malonyl-[acyl-carrier protein] + Palmitoyl-ACP (n-C16:0ACP) → 3-Oxooctadecanoyl-[acyl-carrier protein] + Acyl carrier protein + CO2  (cytosol)
   Genes: WP_040270114.1 or WP_040271721.1 or WP_040272307.1

16. 3-oxoacyl-[acyl-carrier-protein] reductase (n-C18:0), EC 1.1.1.100
   3-Oxooctadecanoyl-[acyl-carrier protein] + H+ + Nicotinamide adenine dinucleotide phosphate - reduced ⇌ (R)-3-Hydroxyoctadecanoyl-[acyl-carrier protein] + Nicotinamide adenine dinucleotide phosphate  (cytosol)
   Genes: WP_040270485.1 or WP_040270933.1 or WP_040272246.1 or WP_084723457.1

17. 3-hydroxyacyl-[acyl-carrier-protein] dehydratase (n-C18:0), EC 4.2.1.61
   (R)-3-Hydroxyoctadecanoyl-[acyl-carrier protein] → H2O + Trans-octadec-2-enoyl-[acyl-carrier protein]  (cytosol)

18. Enoyl-[acyl-carrier-protein] reductase (NADPH) (n-C18:0), EC 1.3.1.10
   H+ + Nicotinamide adenine dinucleotide phosphate - reduced + Trans-octadec-2-enoyl-[acyl-carrier protein] → Nicotinamide adenine dinucleotide phosphate + Octadecanoyl-ACP (n-C18:0ACP)  (cytosol)

19. Acyl-[acyl-carrier-protein] synthetase  (n-C14:1), EC 6.2.1.20
   Acyl carrier protein + ATP + Tetradecenoate (n-C14:1) → AMP + Diphosphate + Cis-tetradec-7-enoyl-[acyl-carrier protein] (n-C14:1)  (cytosol)
   Genes: WP_052809824.1

20. 3-oxoacyl-[acyl-carrier-protein] synthase (n-C16:1), EC 2.3.1.41
   H+ + Malonyl-[acyl-carrier protein] + Cis-tetradec-7-enoyl-[acyl-carrier protein] (n-C14:1) → 3-oxo-cis-palm-9-eoyl-[acyl-carrier protein] + Acyl carrier protein + CO2  (cytosol)
   Genes: WP_040270114.1 or WP_040271721.1 or WP_040272307.1

21. 3-oxoacyl-[acyl-carrier-protein] reductase (n-C16:1), EC 1.1.1.100
   3-oxo-cis-palm-9-eoyl-[acyl-carrier protein] + H+ + Nicotinamide adenine dinucleotide phosphate - reduced → (R)-3-hydroxy-cis-palm-9-eoyl-[acyl-carrier protein] + Nicotinamide adenine dinucleotide phosphate  (cytosol)
   Genes: WP_040270485.1 or WP_040270933.1 or WP_040272246.1 or WP_084723457.1

22. 3-hydroxyacyl-[acyl-carrier-protein] dehydratase (n-C16:1), EC 4.2.1.61
   (R)-3-hydroxy-cis-palm-9-eoyl-[acyl-carrier protein] → H2O + Trans-3-cis-9-palmitoleoyl-[acyl-carrier protein]  (cytosol)

23. Enoyl-[acyl-carrier-protein] reductase (NADPH) (n-C16:1), EC 1.3.1.10
   H+ + Nicotinamide adenine dinucleotide phosphate - reduced + Trans-3-cis-9-palmitoleoyl-[acyl-carrier protein] → Cis-hexadec-9-enoyl-[acyl-carrier protein] (n-C16:1) + Nicotinamide adenine dinucleotide phosphate  (cytosol)

24. 3-oxoacyl-[acyl-carrier-protein] synthase (n-C18:1), EC 2.3.1.179
   H+ + Cis-hexadec-9-enoyl-[acyl-carrier protein] (n-C16:1) + Malonyl-[acyl-carrier protein] → 3-oxo-cis-vacc-11-enoyl-[acyl-carrier protein] + Acyl carrier protein + CO2  (cytosol)
   Genes: WP_040270114.1 or WP_040271721.1 or WP_040272307.1

25. 3-oxoacyl-[acyl-carrier-protein] reductase (n-C18:1), EC 1.1.1.100
   3-oxo-cis-vacc-11-enoyl-[acyl-carrier protein] + H+ + Nicotinamide adenine dinucleotide phosphate - reduced → (R)-3-hydroxy-cis-vacc-11-enoyl-[acyl-carrier protein] + Nicotinamide adenine dinucleotide phosphate  (cytosol)
   Genes: WP_040270485.1 or WP_040270933.1 or WP_040272246.1 or WP_084723457.1

26. 3-hydroxyacyl-[acyl-carrier-protein] dehydratase (n-C18:1), EC 4.2.1.61
   (R)-3-hydroxy-cis-vacc-11-enoyl-[acyl-carrier protein] → H2O + Trans-3-cis-11-vacceoyl-[acyl-carrier protein]  (cytosol)

27. Enoyl-[acyl-carrier-protein] reductase (NADPH) (n-C18:1), EC 1.3.1.10
   H+ + Nicotinamide adenine dinucleotide phosphate - reduced + Trans-3-cis-11-vacceoyl-[acyl-carrier protein] → Nicotinamide adenine dinucleotide phosphate + Cis-octadec-11-enoyl-[acyl-carrier protein] (n-C18:1)  (cytosol)

28. Acyl-[acyl-carrier-protein] synthetase  (n-C16:0), EC 6.2.1.20
   Acyl carrier protein + ATP + Hexadecanoate (n-C16:0) → AMP + Palmitoyl-ACP (n-C16:0ACP) + Diphosphate  (cytosol)
   Genes: WP_052809824.1

29. Acyl-[acyl-carrier-protein] synthetase  (n-C16:1)
   Acyl carrier protein + ATP + Hexadecenoate (n-C16:1) → AMP + Cis-hexadec-9-enoyl-[acyl-carrier protein] (n-C16:1) + Diphosphate  (cytosol)
   Genes: WP_052809824.1

30. Acyl-[acyl-carrier-protein] synthetase  (n-C18:1)
   Acyl carrier protein + ATP + Octadecenoate (n-C18:1) → AMP + Cis-octadec-11-enoyl-[acyl-carrier protein] (n-C18:1) + Diphosphate  (cytosol)
   Genes: WP_052809824.1

31. Acyl-[acyl-carrier-protein] synthetase  (n-C18:0), EC 6.2.1.20
   Acyl carrier protein + ATP + Octadecanoate (n-C18:0) → AMP + Octadecanoyl-ACP (n-C18:0ACP) + Diphosphate  (cytosol)
   Genes: WP_052809824.1

32. Acyl-[acyl-carrier-protein] synthetase  (n-C12:0), EC 6.2.1.
   Acyl carrier protein + ATP + Dodecanoate (n-C12:0) → AMP + Dodecanoyl-ACP (n-C12:0ACP) + Diphosphate  (cytosol)
   Genes: WP_052809824.1

33. 3-oxoacyl-[acyl-carrier-protein] synthase (n-C14:0), EC 2.3.1.86
   Dodecanoyl-ACP (n-C12:0ACP) + H+ + Malonyl-[acyl-carrier protein] → 3-Oxotetradecanoyl-[acyl-carrier protein] + Acyl carrier protein + CO2  (cytosol)
   Genes: WP_040270114.1 or WP_040271721.1 or WP_040272307.1

34. 3-oxoacyl-[acyl-carrier-protein] reductase (n-C14:0), EC 2.3.1.86
   3-Oxotetradecanoyl-[acyl-carrier protein] + H+ + Nicotinamide adenine dinucleotide phosphate - reduced ⇌ (R)-3-Hydroxytetradecanoyl-[acyl-carrier protein] + Nicotinamide adenine dinucleotide phosphate  (cytosol)
   Genes: WP_040270485.1 or WP_040270933.1 or WP_040272246.1 or WP_084723457.1

35. Acyl-[acyl-carrier-protein] synthetase  (n-C10:0), EC 6.2.1.20
   Acyl carrier protein + ATP + Decanoate (n-C10:0) → AMP + Decanoyl-ACP (n-C10:0ACP) + Diphosphate  (cytosol)
   Genes: WP_052809824.1

36. 3-oxoacyl-[acyl-carrier-protein] synthase (n-C12:0), EC 2.3.1.86
   Decanoyl-ACP (n-C10:0ACP) + H+ + Malonyl-[acyl-carrier protein] → 3-Oxododecanoyl-[acyl-carrier protein] + Acyl carrier protein + CO2  (cytosol)
   Genes: WP_040270114.1 or WP_040271721.1 or WP_040272307.1

37. 3-oxoacyl-[acyl-carrier-protein] reductase (n-C12:0), EC 2.3.1.86
   3-Oxododecanoyl-[acyl-carrier protein] + H+ + Nicotinamide adenine dinucleotide phosphate - reduced ⇌ (R)-3-Hydroxydodecanoyl-[acyl-carrier protein] + Nicotinamide adenine dinucleotide phosphate  (cytosol)
   Genes: WP_040270485.1 or WP_040270933.1 or WP_040272246.1 or WP_084723457.1

38. Acyl-[acyl-carrier-protein] synthetase  (n-C8:0), EC 6.2.1.
   Acyl carrier protein + ATP + Octanoate (n-C8:0) → AMP + Octanoyl-ACP (n-C8:0ACP) + Diphosphate  (cytosol)
   Genes: WP_052809824.1

39. 3-oxoacyl-[acyl-carrier-protein] synthase (n-C10:0), EC 2.3.1.86
   H+ + Malonyl-[acyl-carrier protein] + Octanoyl-ACP (n-C8:0ACP) → 3-Oxodecanoyl-[acyl-carrier protein] + Acyl carrier protein + CO2  (cytosol)
   Genes: WP_040270114.1 or WP_040271721.1 or WP_040272307.1

40. 3-oxoacyl-[acyl-carrier-protein] reductase (n-C10:0), EC 2.3.1.86
   3-Oxodecanoyl-[acyl-carrier protein] + H+ + Nicotinamide adenine dinucleotide phosphate - reduced ⇌ (R)-3-Hydroxydecanoyl-[acyl-carrier protein] + Nicotinamide adenine dinucleotide phosphate  (cytosol)
   Genes: WP_040270485.1 or WP_040270933.1 or WP_040272246.1 or WP_084723457.1

41. 3-hydroxyacyl-[acyl-carrier-protein] dehydratase (n-C10:0), EC 4.2.1.59
   (R)-3-Hydroxydecanoyl-[acyl-carrier protein] → H2O + Trans-Dec-2-enoyl-[acyl-carrier protein]  (cytosol)

42. Trans-2-decenoyl-ACP isomerase
   Trans-Dec-2-enoyl-[acyl-carrier protein] ⇌ Cis-dec-3-enoyl-[acyl-carrier protein] (n-C10:1)  (cytosol)

43. 3-oxoacyl-[acyl-carrier-protein] synthase (n-C12:1), EC 2.3.1.41
   Cis-dec-3-enoyl-[acyl-carrier protein] (n-C10:1) + H+ + Malonyl-[acyl-carrier protein] → 3-oxo-cis-dodec-5-enoyl-[acyl-carrier protein] + Acyl carrier protein + CO2  (cytosol)
   Genes: WP_040270114.1 or WP_040271721.1 or WP_040272307.1

44. 3-oxoacyl-[acyl-carrier-protein] reductase (n-C12:1), EC 1.1.1.100
   3-oxo-cis-dodec-5-enoyl-[acyl-carrier protein] + H+ + Nicotinamide adenine dinucleotide phosphate - reduced → (R)-3-hydroxy-cis-dodec-5-enoyl-[acyl-carrier protein] + Nicotinamide adenine dinucleotide phosphate  (cytosol)
   Genes: WP_040270485.1 or WP_040270933.1 or WP_040272246.1 or WP_084723457.1

45. 3-hydroxyacyl-[acyl-carrier-protein] dehydratase (n-C12:1), EC 4.2.1.61
   (R)-3-hydroxy-cis-dodec-5-enoyl-[acyl-carrier protein] → H2O + Trans-3-cis-5-dodecenoyl-[acyl-carrier protein]  (cytosol)

46. Enoyl-[acyl-carrier-protein] reductase (NADPH) (n-C12:1), EC 1.3.1.10
   H+ + Nicotinamide adenine dinucleotide phosphate - reduced + Trans-3-cis-5-dodecenoyl-[acyl-carrier protein] → Cis-dodec-5-enoyl-[acyl-carrier protein] (n-C12:1) + Nicotinamide adenine dinucleotide phosphate  (cytosol)

47. 3-oxoacyl-[acyl-carrier-protein] synthase (n-C14:1), EC 2.3.1.41
   Cis-dodec-5-enoyl-[acyl-carrier protein] (n-C12:1) + H+ + Malonyl-[acyl-carrier protein] → 3-oxo-cis-myristol-7-eoyl-[acyl-carrier protein] + Acyl carrier protein + CO2  (cytosol)
   Genes: WP_040270114.1 or WP_040271721.1 or WP_040272307.1

48. 3-oxoacyl-[acyl-carrier-protein] reductase (n-C14:1), EC 1.1.1.100
   3-oxo-cis-myristol-7-eoyl-[acyl-carrier protein] + H+ + Nicotinamide adenine dinucleotide phosphate - reduced → (R)-3-hydroxy-cis-myristol-7-eoyl-[acyl-carrier protein] + Nicotinamide adenine dinucleotide phosphate  (cytosol)
   Genes: WP_040270485.1 or WP_040270933.1 or WP_040272246.1 or WP_084723457.1

49. 3-hydroxyacyl-[acyl-carrier-protein] dehydratase (n-C14:1), EC 4.2.1.61
   (R)-3-hydroxy-cis-myristol-7-eoyl-[acyl-carrier protein] → H2O + Trans-3-cis-7-myristoleoyl-[acyl-carrier protein]  (cytosol)

50. Enoyl-[acyl-carrier-protein] reductase (NADPH) (n-C14:1), EC 1.3.1.10
   H+ + Nicotinamide adenine dinucleotide phosphate - reduced + Trans-3-cis-7-myristoleoyl-[acyl-carrier protein] → Nicotinamide adenine dinucleotide phosphate + Cis-tetradec-7-enoyl-[acyl-carrier protein] (n-C14:1)  (cytosol)

51. D-alanine-D-alanine ligase (reversible), EC 6.3.2.4
   2 D-Alanine + ATP ⇌ ADP + D-Alanyl-D-alanine + H+ + Phosphate  (cytosol)
   Genes: WP_040270795.1 or WP_040272782.1

52. UDP-N-acetylmuramoyl-L-alanyl-D-glutamyl-meso-2,6-diaminopimeloyl-D-alanyl-D-alanine synthetase, EC 6.3.2.10
   D-Alanyl-D-alanine + ATP + UDP-N-acetylmuramoyl-L-alanyl-D-gamma-glutamyl-meso-2,6-diaminopimelate → ADP + H+ + Phosphate + UDP-N-acetylmuramoyl-L-alanyl-D-glutamyl-meso-2,6-diaminopimeloyl-D-alanyl-D-alanine  (cytosol)
   Genes: WP_052809749.1

53. Phospho-N-acetylmuramoyl-pentapeptide-transferase (meso-2,6-diaminopimelate), EC 2.7.8.13
   Undecaprenyl phosphate + UDP-N-acetylmuramoyl-L-alanyl-D-glutamyl-meso-2,6-diaminopimeloyl-D-alanyl-D-alanine → Undecaprenyl-diphospho-N-acetylmuramoyl-L-alanyl-D-glutamyl-meso-2,6-diaminopimeloyl-D-alanyl-D-alanine + UMP  (cytosol)
   Genes: WP_040273281.1

54. UDP-N-acetylglucosamine-N-acetylmuramyl-(pentapeptide)pyrophosphoryl-undecaprenol N-acetylglucosamine transferase, EC 2.4.1.227
   UDP-N-acetyl-D-glucosamine + Undecaprenyl-diphospho-N-acetylmuramoyl-L-alanyl-D-glutamyl-meso-2,6-diaminopimeloyl-D-alanyl-D-alanine → H+ + Undecaprenyl-diphospho-N-acetylmuramoyl-(N-acetylglucosamine)-L-ala-D-glu-meso-2,6-diaminopimeloyl-D-ala-D-ala + UDP  (cytosol)
   Genes: WP_040273276.1 or WP_052809411.1

55. Fatty-acid-CoA ligase (decanoate transport via vectoral Co-A coupling)
   ATP [cytosol] + Coenzyme A [cytosol] + Decanoate (n-C10:0) [periplasm] + H+ [periplasm] → AMP [cytosol] + Decanoyl-CoA (n-C10:0CoA) [cytosol] + H+ [cytosol] + Diphosphate [cytosol]
   Genes: WP_040272949.1 or WP_040273052.1 or WP_040273728.1 or WP_084722833.1 or WP_084723176.1

56. Fatty-acid-CoA thioesterase (decanoate), EC 3.1.2.2
   Decanoyl-CoA (n-C10:0CoA) + H2O → Coenzyme A + Decanoate (n-C10:0) + H+  (cytosol)
   Genes: WP_040270991.1

57. Fatty-acid-CoA ligase (dodecanoate transport via vectoral Co-A coupling)
   ATP [cytosol] + Coenzyme A [cytosol] + Dodecanoate (n-C12:0) [periplasm] + H+ [periplasm] → AMP [cytosol] + Dodecanoyl-CoA (n-C12:0CoA) [cytosol] + H+ [cytosol] + Diphosphate [cytosol]
   Genes: WP_040272949.1 or WP_040273052.1 or WP_040273728.1 or WP_084722833.1 or WP_084723176.1

58. Fatty-acid-CoA thioesterase (dodecanoate), EC 3.1.2.2
   Dodecanoyl-CoA (n-C12:0CoA) + H2O → Coenzyme A + Dodecanoate (n-C12:0) + H+  (cytosol)
   Genes: WP_040270991.1

59. Fatty-acid-CoA ligase (tetradecanoate transport via vectoral Co-A coupling)
   ATP [cytosol] + Coenzyme A [cytosol] + H+ [periplasm] + Tetradecanoate (n-C14:0) [periplasm] → AMP [cytosol] + H+ [cytosol] + Diphosphate [cytosol] + Tetradecanoyl-CoA (n-C14:0CoA) [cytosol]
   Genes: WP_040272949.1 or WP_040273052.1 or WP_040273728.1 or WP_084722833.1 or WP_084723176.1

60. Fatty-acid-CoA thioesterase (tetradecanoate), EC 3.1.2.2
   H2O + Tetradecanoyl-CoA (n-C14:0CoA) → Coenzyme A + H+ + Tetradecanoate (n-C14:0)  (cytosol)
   Genes: WP_040270991.1

61. Fatty-acid-CoA ligase (tetradecenoate transport via vectoral Co-A coupling)
   ATP [cytosol] + Coenzyme A [cytosol] + H+ [periplasm] + Tetradecenoate (n-C14:1) [periplasm] → AMP [cytosol] + H+ [cytosol] + Diphosphate [cytosol] + Tetradecenoyl-CoA (n-C14:1CoA) [cytosol]
   Genes: WP_040272949.1 or WP_040273052.1 or WP_084722833.1 or WP_084723176.1

62. Fatty-acid-CoA thioesterase (tetradecenoate)
   H2O + Tetradecenoyl-CoA (n-C14:1CoA) → Coenzyme A + H+ + Tetradecenoate (n-C14:1)  (cytosol)
   Genes: WP_040270991.1

63. Fatty-acid-CoA ligase (hexadecanoate transport via vectoral Co-A coupling)
   ATP [cytosol] + Coenzyme A [cytosol] + H+ [periplasm] + Hexadecanoate (n-C16:0) [periplasm] → AMP [cytosol] + H+ [cytosol] + Palmitoyl-CoA (n-C16:0CoA) [cytosol] + Diphosphate [cytosol]
   Genes: WP_040272949.1 or WP_040273052.1 or WP_040273728.1 or WP_084722833.1 or WP_084723176.1

64. Fatty-acid-CoA thioesterase (hexadecanoate), EC 3.1.2.22
   H2O + Palmitoyl-CoA (n-C16:0CoA) → Coenzyme A + H+ + Hexadecanoate (n-C16:0)  (cytosol)
   Genes: WP_040270991.1

65. Fatty-acid-CoA ligase (hexadecenoate transport via vectoral Co-A coupling)
   ATP [cytosol] + Coenzyme A [cytosol] + H+ [periplasm] + Hexadecenoate (n-C16:1) [periplasm] → AMP [cytosol] + H+ [cytosol] + Hexadecenoyl-CoA (n-C16:1CoA) [cytosol] + Diphosphate [cytosol]
   Genes: WP_040272949.1 or WP_040273052.1 or WP_084722833.1 or WP_084723176.1

66. Fatty-acid-CoA thioesterase (hexadecenoate)
   H2O + Hexadecenoyl-CoA (n-C16:1CoA) → Coenzyme A + H+ + Hexadecenoate (n-C16:1)  (cytosol)
   Genes: WP_040270991.1

67. Fatty-acid-CoA ligase (octadecanoate transport via vectoral Co-A coupling)
   ATP [cytosol] + Coenzyme A [cytosol] + H+ [periplasm] + Octadecanoate (n-C18:0) [periplasm] → AMP [cytosol] + H+ [cytosol] + Diphosphate [cytosol] + Stearoyl-CoA (n-C18:0CoA) [cytosol]
   Genes: WP_040272949.1 or WP_040273052.1 or WP_084722833.1 or WP_084723176.1

68. Fatty-acid-CoA thioesterase (octadecanoate), EC 3.1.2.2
   H2O + Stearoyl-CoA (n-C18:0CoA) → Coenzyme A + H+ + Octadecanoate (n-C18:0)  (cytosol)
   Genes: WP_040270991.1

69. Fatty-acid-CoA ligase (octadecenoate transport via vectoral Co-A coupling)
   ATP [cytosol] + Coenzyme A [cytosol] + H+ [periplasm] + Octadecenoate (n-C18:1) [periplasm] → AMP [cytosol] + H+ [cytosol] + Octadecenoyl-CoA (n-C18:1CoA) [cytosol] + Diphosphate [cytosol]
   Genes: WP_040272949.1 or WP_040273052.1 or WP_084722833.1 or WP_084723176.1

70. Fatty-acid-CoA thioesterase (octadecenoate)
   H2O + Octadecenoyl-CoA (n-C18:1CoA) → Coenzyme A + H+ + Octadecenoate (n-C18:1)  (cytosol)
   Genes: WP_040270991.1

71. Fatty-acid-CoA ligase (hexanoate transport via vectoral Co-A coupling)
   ATP [cytosol] + Coenzyme A [cytosol] + H+ [periplasm] + Hexanoate (n-C6:0) [periplasm] → AMP [cytosol] + H+ [cytosol] + Hexanoyl-CoA (n-C6:0CoA) [cytosol] + Diphosphate [cytosol]
   Genes: WP_040272949.1 or WP_040273052.1 or WP_040273728.1 or WP_084722833.1 or WP_084723176.1

72. Fatty-acid-CoA thioesterase (hexanoate)
   H2O + Hexanoyl-CoA (n-C6:0CoA) → Coenzyme A + H+ + Hexanoate (n-C6:0)  (cytosol)
   Genes: WP_040270991.1

73. Fatty-acid-CoA ligase (octanoate transport via vectoral Co-A coupling)
   ATP [cytosol] + Coenzyme A [cytosol] + H+ [periplasm] + Octanoate (n-C8:0) [periplasm] → AMP [cytosol] + H+ [cytosol] + Octanoyl-CoA (n-C8:0CoA) [cytosol] + Diphosphate [cytosol]
   Genes: WP_040272949.1 or WP_040273052.1 or WP_040273728.1 or WP_084722833.1 or WP_084723176.1

74. Fatty-acid-CoA thioesterase (octanoate)
   H2O + Octanoyl-CoA (n-C8:0CoA) → Coenzyme A + H+ + Octanoate (n-C8:0)  (cytosol)
   Genes: WP_040270991.1

75. Glucosamine-1-phosphate N-acetyltransferase, EC 2.3.1.157
   Acetyl-CoA + D-Glucosamine 1-phosphate → N-Acetyl-D-glucosamine 1-phosphate + Coenzyme A + H+  (cytosol)
   Genes: WP_040269634.1

76. UDP-N-acetylglucosamine diphosphorylase, EC 2.7.7.23
   N-Acetyl-D-glucosamine 1-phosphate + H+ + UTP → Diphosphate + UDP-N-acetyl-D-glucosamine  (cytosol)
   Genes: WP_040269634.1

77. UDP-N-acetylglucosamine 1-carboxyvinyltransferase, EC 2.5.1.7
   Phosphoenolpyruvate + UDP-N-acetyl-D-glucosamine → Phosphate + UDP-N-acetyl-3-O-(1-carboxyvinyl)-D-glucosamine  (cytosol)
   Genes: WP_040276440.1

78. UDP-N-acetylenolpyruvoylglucosamine reductase, EC 1.3.1.98
   H+ + Nicotinamide adenine dinucleotide phosphate - reduced + UDP-N-acetyl-3-O-(1-carboxyvinyl)-D-glucosamine → Nicotinamide adenine dinucleotide phosphate + UDP-N-acetylmuramate  (cytosol)
   Genes: WP_040275069.1

79. UDP-N-acetylmuramoyl-L-alanine synthetase, EC 6.3.2.8
   L-Alanine + ATP + UDP-N-acetylmuramate → ADP + H+ + Phosphate + UDP-N-acetylmuramoyl-L-alanine  (cytosol)
   Genes: WP_040273275.1

80. UDP-N-acetylmuramoyl-L-alanyl-D-glutamate synthetase, EC 6.3.2.9
   ATP + D-Glutamate + UDP-N-acetylmuramoyl-L-alanine → ADP + H+ + Phosphate + UDP-N-acetylmuramoyl-L-alanyl-D-glutamate  (cytosol)
   Genes: WP_084723133.1

81. UDP-N-acetylmuramoyl-L-alanyl-D-glutamyl-meso-2,6-diaminopimelate synthetase, EC 6.3.2.13
   Meso-2,6-Diaminoheptanedioate + ATP + UDP-N-acetylmuramoyl-L-alanyl-D-glutamate → ADP + H+ + Phosphate + UDP-N-acetylmuramoyl-L-alanyl-D-gamma-glutamyl-meso-2,6-diaminopimelate  (cytosol)
   Genes: WP_040271965.1 or WP_040273283.1

82. Alpha-D-glucose cytidylyltransferase, EC 2.7.7.33
   CTP + D-Glucose 1-phosphate + H+ ⇌ Diphosphate + CDP-glucose  (cytosol)

83. CDP glucose 4 6 dehydratase, EC 4.2.1.45
   CDP-glucose → H2O + CDP-4-dehydro-6-deoxy-D-glucose  (cytosol)

84. CDP 4 dehydro 6 deoxyglucose reductase
   H+ + Nicotinamide adenine dinucleotide - reduced + CDP-4-dehydro-6-deoxy-D-glucose → H2O + Nicotinamide adenine dinucleotide + CDP-4-dehydro-3-6-dideoxy-D-glucose  (cytosol)

85. CDP abequose synthase
   H+ + Nicotinamide adenine dinucleotide - reduced + CDP-4-dehydro-3-6-dideoxy-D-glucose → Nicotinamide adenine dinucleotide + CDP-abequose  (cytosol)

86. Abequosyl transferase
   CDP-abequose + Undecaprenyl diphosphate galactose-rhamnose-mannose → CDP + H+ + Undecaprenyl diphosphate galactose-rhamnose-mannose-abequose  (cytosol)

87. O-antigen Acetyl-Transferase
   Acetyl-CoA + Undecaprenyl diphosphate galactose-rhamnose-mannose-abequose → Coenzyme A + Undecaprenyl diphosphate galactose-rhamnose-mannose-abequose-acetyl  (cytosol)

88. Glucose-1-phosphate thymidylyltransferase, EC 2.7.7.24
   DTTP + D-Glucose 1-phosphate + H+ → DTDPglucose + Diphosphate  (cytosol)
   Genes: WP_040273060.1 or WP_040276173.1

89. DTDPglucose 4,6-dehydratase, EC 4.2.1.46
   DTDPglucose → DTDP-4-dehydro-6-deoxy-D-glucose + H2O  (cytosol)
   Genes: WP_040272876.1 or WP_040273062.1 or WP_040276172.1

90. DTDP-4-dehydrorhamnose 3,5-epimerase, EC 5.1.3.13
   DTDP-4-dehydro-6-deoxy-D-glucose → DTDP-4-dehydro-6-deoxy-L-mannose  (cytosol)
   Genes: WP_040273070.1

91. DTDP-4-dehydrorhamnose reductase, EC 1.1.1.133
   DTDP-4-dehydro-6-deoxy-L-mannose + H+ + Nicotinamide adenine dinucleotide phosphate - reduced → DTDP-L-rhamnose + Nicotinamide adenine dinucleotide phosphate  (cytosol)
   Genes: WP_040276242.1

92. Rhamnosyl transferase
   DTDP-L-rhamnose + Undecaprenyl diphosphate galactose → DTDP + H+ + Undecaprenyl diphosphate galactose-rhamnose  (cytosol)

93. Mannosyl transferase
   GDP-D-mannose + Undecaprenyl diphosphate galactose-rhamnose → GDP + H+ + Undecaprenyl diphosphate galactose-rhamnose-mannose  (cytosol)

94. UTP-glucose-1-phosphate uridylyltransferase (irreversible), EC 2.7.7.9
   D-Glucose 1-phosphate + H+ + UTP → Diphosphate + UDPglucose  (cytosol)
   Genes: WP_040276831.1

95. UDPglucose 6-dehydrogenase, EC 1.1.1.22
   H2O + 2 Nicotinamide adenine dinucleotide + UDPglucose → 3 H+ + 2 Nicotinamide adenine dinucleotide - reduced + UDP-D-glucuronate  (cytosol)
   Genes: WP_040276166.1 or WP_040276178.1

96. Glutamine-fructose-6-phosphate transaminase, EC 2.6.1.16
   D-Fructose 6-phosphate + L-Glutamine → D-Glucosamine 6-phosphate + L-Glutamate  (cytosol)
   Genes: WP_040272112.1 or WP_052809952.1

97. Phosphoglucosamine mutase, EC 5.4.2.10
   D-Glucosamine 1-phosphate ⇌ D-Glucosamine 6-phosphate  (cytosol)

98. Glutamate racemase, EC 5.1.1.3
   D-Glutamate ⇌ L-Glutamate  (cytosol)
   Genes: WP_040274143.1

99. Myo-inositol 1-phosphatase, EC 3.1.3.25
   H2O + 1D-myo-Inositol 1-phosphate → Myo-Inositol + Phosphate  (cytosol)
   Genes: WP_040270195.1

100. Undecaprenyl-diphosphatase
   H2O + Undecaprenyl diphosphate → H+ + Phosphate + Undecaprenyl phosphate  (cytosol)
   Genes: WP_040276397.1

101. Undecaprenol-phosphate galactosephosphotransferase
   2 H+ + Undecaprenyl phosphate + UDPgalactose → UMP + Undecaprenyl diphosphate galactose  (cytosol)

Subsystem: Cell Envelope Biosynthesis